Type IVB secretion/DNA transfer system in Oerskovia KBS0722

Genome GCF_005937995.2 (Actinomycetota); 1 of 7 orthologous groups present.

- DotG, Type IVB secretion/DNA transfer system protein DotG/IcmE, contains pentapeptide repeats (COG1357): FFI11_RS00805 (WP_138822725.1, 223 aa), FFI11_RS03260 (WP_138827075.1, 320 aa), FFI11_RS07285 (WP_138825952.1, 206 aa)
Not found in this genome: DotC (COG6034), DotD (COG6035), DotE (COG6036), DotF (COG6037), DotH (COG6038), DotN (COG6039)
